Organism: Salinimicrobium tongyeongense HN-2-9-2, genome GCF_026109735.1 (Bacteroidota); 1 of 27 orthologous groups of one pathway present.

- PilF, Type IV pilus assembly pilotin PilF, contains TPR repeats (COG3063): JRG66_RS10545 (WP_265162728.1, 741 aa), JRG66_RS12505 (WP_265163104.1, 735 aa)
Not found in this genome: EpsS (COG6003), FimT (COG4970), GspC (COG3031), GspD (COG1450), GspE (COG2804), GspF (COG1459), GspL (COG4972), GspM (COG3166), GspN (COG6001), GspO (COG1989), GspO (COG2165), GspS (COG6002), ComE (COG4796), PulJ (COG4795), PilO (COG3167), FimV (COG3170), PilA (COG4969), PilE (COG4968), PilJ (COG6004), PilT (COG2805), PilV (COG4967), PilW (COG4966), PilX (COG4726), PilY1 (COG3419), PilX2 (COG6006), PilY2 (COG6005)

Pathway or system: Type II secretion/Type IV pili.
